Organism: Cucumis sativus L.
Source: MapMan bin assignment (PLAZA 5.0)

Genes assigned to this bin (1):
- CsaV3_5G018640

MapMan bin: Coenzyme metabolism > tetrapyrrol biosynthesis > protoporphyrin IX formation > protoporphyrinogen IX oxidase
Identifier: 7.12.4.3
Parent bin: Coenzyme metabolism > tetrapyrrol biosynthesis > protoporphyrin IX formation
